# Novobiocin biosynthesis - Natronoglycomyces albus
KEGG pathway nav00401
Organism: Natronoglycomyces albus (Prokaryotes > Bacteria > Actinomycetota > Natronoglycomyces)
Projected from a reference pathway through KEGG orthologs, so not all of it need apply to this organism.
Class: Metabolism > Biosynthesis of other secondary metabolites

Reactions:
L-Tyrosine <=> 3-(4-Hydroxyphenyl)pyruvate. L-Tyrosine + 2-Oxoglutarate <=> 3-(4-Hydroxyphenyl)pyruvate + L-Glutamate (R00734, EC 2.6.1.1, 2.6.1.9). Catalysed by aspartate aminotransferase: JQS30_11055; histidinol-phosphate aminotransferase: hisC (JQS30_01645), JQS30_10545.
Prephenate => 3-(4-Hydroxyphenyl)pyruvate. Prephenate + NAD+ <=> 3-(4-Hydroxyphenyl)pyruvate + CO2 + NADH + H+ (R01728, EC 1.3.1.12). Catalysed by prephenate dehydrogenase: JQS30_14940.

Compounds on the reference map, across all species:
L-Tyrosine; L-Proline; Prephenate; 3-(4-Hydroxyphenyl)pyruvate; Coumermycin A1; Novobiocin; Clorobiocin; 3-Dimethylallyl-4-hydroxyphenylpyruvate; 3-Dimethylallyl-4-hydroxymandelic acid; 3-Dimethylallyl-4-hydroxybenzoate; 3-Dimethylallyl-4-hydroxybenzaldehyde; 3-Dimethylallyl-beta-hydroxy-L-tyrosyl-[pcp]; L-Tyrosyl-[pcp]; beta-Hydroxy-L-tyrosyl-[pcp]; beta-Keto-L-tyrosyl-[pcp]; 2-Hydroxy-beta-keto-L-tyrosyl-[pcp]; 3-Amino-4,7-dihydroxycoumarin; 3-Amino-4,7-dihydroxy-8-chlorocoumarin; L-Prolyl-[pcp]; Chlorobiocic acid; Novclobiocin 105; Novclobiocin 104; Novobiocic acid; Demethyldecarbamoylnovobiocin; Decarbamoylnovobiocin; 3-Methylpyrrole-2,4-dicarboxylic acid; Coumermic acid; Coumermycin D; dTDP-5-dimethyl-L-lyxose; Pyrrole-2-carbonyl-[pcp]; 8-Demethylnovobiocic acid; 5-[[(4,7-Dihydroxy-2-oxo-2H-1-benzopyran-3-yl)amino]carbonyl]-4-methyl-1H-pyrrole-3-carboxylate

Drugs:
Coumermycin (USAN)

Related pathways:
Arginine and proline metabolism; Phenylalanine, tyrosine and tryptophan biosynthesis
